N(7)-methylguanine-tRNA biosynthesis in Tepiditoga spiralis

Class: tRNA modification. Proteins placed by automatic annotation (unreviewed entries).

Member: tRNA (guanine(46)-N(7))-methyltransferase (EC 2.1.1.33). Genes: trmB (OSSY52_14310, A0A7G1G471)
  guanosine(46) in tRNA + S-adenosyl-L-methionine = N(7)-methylguanosine(46) in tRNA + S-adenosyl-L-homocysteine [RHEA:42708]
